A KEGG organism pathway
Organism: Sphingosinithalassobacter sp. LHW66-3 (Prokaryotes > Bacteria > Alphaproteobacteria > Sphingosinithalassobacter)
Projected from a reference pathway through KEGG orthologs, so not all of it need apply to this organism.
Only part of this genome's gene assignments is listed here.

## Reactions
- L-Methionine => S-Adenosyl-L-methionine. Orthophosphate + Diphosphate + S-Adenosyl-L-methionine <=> ATP + L-Methionine + H2O (R00177, EC 2.5.1.6). Catalysed by S-adenosylmethionine synthetase: metK (ACQ450_13130).

Name of this pathway: Biosynthesis of various plant secondary metabolites - Sphingosinithalassobacter sp. LHW66-3
KEGG pathway splw00999
Class: Metabolism > Biosynthesis of other secondary metabolites
